GDP-mannose metabolism

Organism: Chondrus crispus
Source: Plant Reactome R-CCR-1119628

Inferred computationally, by protein orthology, from the curated rice pathway; names of forms and residue numbers follow that pathway's proteins.

Part of: Carbohydrate metabolism

Steps in order:

Reaction 1: Conversion of F6P to M6P
Reaction: Fru(6)P -> Man6P
Location: cytosol
Catalyst: CHC_T00005574001, mannose-6-phosphate isomerase activity (EC 5.3.1.8)
Where:
  Fru(6)P = beta-D-fructofuranose 6-phosphate(2-)
  Man6P = D-mannopyranose 6-phosphate(2-)
Follows, from another pathway: Conversion of G6P to F6P (in Ascorbate biosynthesis)
Leads to: step 2

Reaction 2: Conversion of M6P to M1P
Reaction: Man6P -> alpha-D-mannose 1-phosphate
Location: cytosol
Catalyst: CHC_T00009219001, phosphomannomutase activity (EC 5.4.2.8)
Leads on, in another pathway, to: Conversion of M1P to GDP-mannose (in Ascorbate biosynthesis)

Members (2): CHC_T00005574001, CHC_T00009219001